Oxidative phosphorylation in Glutamicibacter uratoxydans

Class: Energy metabolism. Proteins placed by automatic annotation (unreviewed entries).

Member: cytochrome-c oxidase (EC 7.1.1.9). Genes: ctaD1 (AUR04nite_02480, A0A4Y4DIC8)
  4 Fe(II)-[cytochrome c] + O2 + 8 H(+)(in) = 4 Fe(III)-[cytochrome c] + 2 H2O + 4 H(+)(out) [RHEA:11436]
